DUMP biosynthesis in Acetobacter lovaniensis

Class: Pyrimidine metabolism. Proteins placed by automatic annotation (unreviewed entries).

Sub-pathway: dUMP from dCTP (dUTP route)
Step 1 of 2: dCTP deaminase (EC 3.5.4.13). Genes: dcd (HNR55_002662, A0A841QHZ7)
  dCTP + H2O + H(+) = dUTP + NH4(+) [RHEA:22680]
Step 2 of 2: dUTP diphosphatase (EC 3.6.1.23). Genes: dut (HNR55_000052, A0A841QAD7)
  dUTP + H2O = dUMP + diphosphate + H(+) [RHEA:10248]
